Pathway: Sulfur metabolism - Pseudomonas benzenivorans
KEGG pathway pbez00920
Organism: Pseudomonas benzenivorans (Prokaryotes > Bacteria > other Gammaproteobacteria > Pseudomonas)
Genes are placed on KEGG's reference pathway by orthology. The organism may not use every step.
Only part of this genome's gene assignments is listed here.
Class: Metabolism > Energy metabolism

Assimilatory sulfate reduction, sulfate => H2S (module M00176, complete in this genome)
1) Sulfate <=> Adenylyl sulfate. ATP + Sulfate <=> Diphosphate + Adenylyl sulfate (R00529, EC 2.7.7.4). Catalysed by bifunctional enzyme CysN/CysC: cysN (SBP02_16265); sulfate adenylyltransferase subunit 2: cysD (SBP02_16270).
2) Adenylyl sulfate => 3'-Phosphoadenylyl sulfate. ATP + Adenylyl sulfate <=> ADP + 3'-Phosphoadenylyl sulfate (R00509, EC 2.7.1.25). Catalysed by bifunctional enzyme CysN/CysC: cysN.
3) 3'-Phosphoadenylyl sulfate => Sulfite. Reaction R02021.
4) Sulfite <=> Hydrogen sulfide. Reaction R00858 or R00859.

Further reactions
3-(Methylthio)propanoyl-CoA => 3-(Methylthio)acryloyl-CoA. 3-(Methylthio)propanoyl-CoA + Acceptor <=> 3-(Methylthio)acryloyl-CoA + Reduced acceptor (R11130, EC 1.3.99.41). Catalysed by 3-(methylsulfanyl)propanoyl-CoA dehydrogenase: SBP02_18670.
L-Serine => O-Acetyl-L-serine. L-Serine + Acetyl-CoA <=> O-Acetyl-L-serine + CoA (R00586, EC 2.3.1.30). Catalysed by serine O-acetyltransferase: cysE (SBP02_04555).
Hydrogen sulfide => Sulfur. Hydrogen sulfide + 2 Ferricytochrome c <=> Sulfur + 2 Ferrocytochrome c + 2 H+ (R09499, EC 1.8.2.3). Catalysed by sulfide dehydrogenase [flavocytochrome c] flavoprotein chain: SBP02_05925.
3'-Phosphoadenylyl sulfate => Adenylyl sulfate. 3'-Phosphoadenylyl sulfate + H2O <=> Adenylyl sulfate + Orthophosphate (R00508, EC 3.1.3.7). Catalysed by 3'(2'), 5'-bisphosphate nucleotidase: cysQ (SBP02_01610).
Thiosulfate => Sulfite. Thiosulfate + Cyanide ion <=> Sulfite + Thiocyanate (R01931, EC 2.8.1.1). Catalysed by thiosulfate sulfurtransferase: glpE (SBP02_18275).

Other genes on the map
cysT (SBP02_19955): sulfate/thiosulfate transport system permease protein [K02046]

Modules complete in this genome
Cysteine biosynthesis, serine => cysteine (M00021)
Assimilatory sulfate reduction, sulfate => H2S (M00176)
